Regulon: OB01G48740 targets (part 2 of 2)
Species: Oryza brachyantha
Database: PlantRegMap
Method: promoter motif matches that lie in conserved elements or pass the FunTFBS conservation filter

Targets with a motif in a conserved element, continued:
OB03G44550, OB03G44640, OB03G44660, OB03G44720, OB03G44730, OB03G44770, OB03G44880, OB03G44920, OB03G44990, OB03G45120, OB03G45160, OB03G45190, OB03G45210, OB03G45240, OB03G45280, OB03G45290, OB03G45300, OB03G45600, OB03G45700, OB03G45720, OB03G45730, OB03G45830, OB03G45870, OB03G45980, OB03G46010,
OB03G46110, OB03G46190, OB03G46270, OB03G46320, OB03G46360, OB03G46400, OB03G46420, OB03G46440, OB03G46450, OB03G46700, OB03G46750, OB03G46820, OB03G46850, OB03G46970, OB03G47070, OB03G47170, OB03G47320, OB03G47330, OB03G47350, OB03G47420, OB03G47510, OB03G47600, OB03G47650, OB03G47660, OB03G47820,
OB03G47860, OB03G47920, OB03G47970, OB03G47990, OB03G48050, OB03G48240, OB03G48380, OB03G48390, OB03G48400, OB03G48530, OB03G48540, OB03G48680, OB03G48870, OB03G48960, OB04G10280, OB04G10360, OB04G10560, OB04G10700, OB04G10720, OB04G11200, OB04G11220, OB04G12360, OB04G12470, OB04G12500, OB04G12520,
OB04G12530, OB04G12620, OB04G12630, OB04G13100, OB04G13410, OB04G13590, OB04G13830, OB04G13840, OB04G13910, OB04G13930, OB04G13960, OB04G14260, OB04G14320, OB04G14730, OB04G14790, OB04G14830, OB04G15000, OB04G15010, OB04G15190, OB04G15300, OB04G15710, OB04G15830, OB04G15870, OB04G15880, OB04G16010,
OB04G16080, OB04G16450, OB04G17100, OB04G17260, OB04G17450, OB04G17570, OB04G17660, OB04G17670, OB04G17740, OB04G17750, OB04G17910, OB04G17930, OB04G17940, OB04G18090, OB04G18170, OB04G18250, OB04G18400, OB04G18680, OB04G18990, OB04G19070, OB04G19080, OB04G19180, OB04G19220, OB04G19230, OB04G19270,
OB04G19320, OB04G19380, OB04G19450, OB04G19460, OB04G19540, OB04G19630, OB04G19700, OB04G19720, OB04G19750, OB04G19790, OB04G19820, OB04G19850, OB04G19880, OB04G19890, OB04G20060, OB04G20390, OB04G20400, OB04G20410, OB04G20430, OB04G20440, OB04G20490, OB04G20540, OB04G20680, OB04G20760, OB04G20860,
OB04G20880, OB04G20970, OB04G21020, OB04G21050, OB04G21060, OB04G21110, OB04G21320, OB04G21380, OB04G21390, OB04G21420, OB04G21500, OB04G21540, OB04G21570, OB04G21680, OB04G21710, OB04G21730, OB04G21820, OB04G21850, OB04G21950, OB04G22050, OB04G22060, OB04G22070, OB04G22090, OB04G22190, OB04G22210,
OB04G22230, OB04G22240, OB04G22390, OB04G22440, OB04G22460, OB04G22640, OB04G22680, OB04G22690, OB04G22710, OB04G22750, OB04G22830, OB04G23110, OB04G23130, OB04G23170, OB04G23190, OB04G23280, OB04G23330, OB04G23350, OB04G23560, OB04G23670, OB04G23740, OB04G23880, OB04G23960, OB04G23980, OB04G24010,
OB04G24060, OB04G24150, OB04G24210, OB04G24250, OB04G24380, OB04G24390, OB04G24420, OB04G24530, OB04G24580, OB04G24640, OB04G24660, OB04G24680, OB04G24720, OB04G24730, OB04G24740, OB04G24830, OB04G24840, OB04G24910, OB04G24970, OB04G25160, OB04G25170, OB04G25270, OB04G25280, OB04G25300, OB04G25350,
OB04G25360, OB04G25370, OB04G25390, OB04G25460, OB04G25560, OB04G25590, OB04G25660, OB04G25710, OB04G25720, OB04G25810, OB04G25880, OB04G26040, OB04G26060, OB04G26090, OB04G26100, OB04G26240, OB04G26250, OB04G26260, OB04G26270, OB04G26280, OB04G26430, OB04G26440, OB04G26460, OB04G26490, OB04G26500,
OB04G26510, OB04G26560, OB04G26600, OB04G26670, OB04G26820, OB04G26830, OB04G26840, OB04G26920, OB04G27100, OB04G27120, OB04G27150, OB04G27180, OB04G27190, OB04G27200, OB04G27320, OB04G27330, OB04G27360, OB04G27380, OB04G27520, OB04G27610, OB04G27620, OB04G27650, OB04G27660, OB04G27710, OB04G27790,
OB04G27800, OB04G27810, OB04G27820, OB04G27830, OB04G27880, OB04G27960, OB04G28020, OB04G28050, OB04G28090, OB04G28180, OB04G28210, OB04G28230, OB04G28260, OB04G28440, OB04G28460, OB04G28510, OB04G28530, OB04G28540, OB04G28550, OB04G28680, OB04G28790, OB04G28840, OB04G28880, OB04G28900, OB04G28970,
OB04G29000, OB04G29060, OB04G29070, OB04G29080, OB04G29120, OB04G29130, OB04G29140, OB04G29190, OB04G29340, OB04G29380, OB04G29510, OB04G29520, OB04G29530, OB04G29590, OB04G29600, OB04G29620, OB04G29930, OB04G29990, OB04G30010, OB04G30030, OB04G30130, OB04G30320, OB04G30380, OB04G30440, OB04G30580,
OB04G30690, OB04G30770, OB04G30790, OB04G30920, OB04G31060, OB04G31070, OB04G31450, OB04G31580, OB04G31590, OB04G31680, OB04G31690, OB04G31710, OB04G31750, OB04G31830, OB04G31840, OB04G31910, OB04G32030, OB04G32070, OB04G32240, OB04G32340, OB04G32430, OB04G32490, OB04G32540, OB04G32550, OB04G32670,
OB04G32800, OB04G32840, OB04G32850, OB04G33060, OB04G33170, OB04G33250, OB04G33460, OB04G33550, OB04G33580, OB04G33700, OB04G33710, OB04G33760, OB04G33800, OB04G33890, OB04G33940, OB04G34100, OB04G34160, OB04G34230, OB04G34270, OB04G34410, OB04G34480, OB04G34490, OB04G34500, OB04G34600, OB04G34620,
OB04G34720, OB04G34730, OB04G34770, OB04G34990, OB04G35000, OB04G35060, OB04G35120, OB04G35160, OB04G35400, OB04G35420, OB04G35440, OB04G35450, OB04G35550, OB04G35590, OB04G35700, OB04G35850, OB04G35970, OB04G35980, OB04G36050, OB04G36100, OB04G36130, OB04G36140, OB04G36220, OB04G36310, OB04G36320,
OB04G36360, OB04G36430, OB04G36510, OB04G36520, OB04G36630, OB04G36650, OB04G36660, OB04G36800, OB04G36840, OB04G37110, OB04G37120, OB04G37170, OB04G37330, OB04G37400, OB04G37460, OB04G37580, OB04G37710, OB04G37810, OB05G10160, OB05G10480, OB05G10500, OB05G10690, OB05G10770, OB05G10870, OB05G10960,
OB05G10990, OB05G11050, OB05G11070, OB05G11100, OB05G11140, OB05G11270, OB05G11320, OB05G11410, OB05G11760, OB05G11770, OB05G11790, OB05G11810, OB05G11870, OB05G11880, OB05G11940, OB05G11970, OB05G12020, OB05G12060, OB05G12090, OB05G12180, OB05G12230, OB05G12260, OB05G12280, OB05G12570, OB05G12580,
OB05G12610, OB05G12670, OB05G12710, OB05G12890, OB05G12900, OB05G13120, OB05G13140, OB05G13310, OB05G13330, OB05G13520, OB05G13540, OB05G13550, OB05G13560, OB05G13590, OB05G13600, OB05G13660, OB05G13680, OB05G13690, OB05G13730, OB05G13860, OB05G13980, OB05G14020, OB05G14050, OB05G14060, OB05G14080,
OB05G14370, OB05G14410, OB05G14450, OB05G14640, OB05G14660, OB05G14750, OB05G14770, OB05G14850, OB05G14940, OB05G15010, OB05G15350, OB05G15390, OB05G15400, OB05G15610, OB05G15650, OB05G15790, OB05G15820, OB05G16350, OB05G16370, OB05G16500, OB05G16520, OB05G16630, OB05G16780, OB05G17000, OB05G17150,
OB05G17200, OB05G17210, OB05G17360, OB05G17570, OB05G17960, OB05G18160, OB05G18240, OB05G18300, OB05G18330, OB05G18600, OB05G18720, OB05G18860, OB05G19180, OB05G19330, OB05G19520, OB05G19630, OB05G19640, OB05G19650, OB05G19810, OB05G19960, OB05G20320, OB05G20360, OB05G20370, OB05G20670, OB05G20690,
OB05G20790, OB05G20850, OB05G20950, OB05G21050, OB05G21130, OB05G21190, OB05G21250, OB05G21270, OB05G21280, OB05G21300, OB05G21410, OB05G21440, OB05G21540, OB05G21580, OB05G21590, OB05G21600, OB05G21650, OB05G22080, OB05G22110, OB05G22140, OB05G22160, OB05G22190, OB05G22320, OB05G22430, OB05G22980,
OB05G23090, OB05G23110, OB05G23220, OB05G23280, OB05G23310, OB05G23450, OB05G23690, OB05G23730, OB05G23770, OB05G23870, OB05G23900, OB05G24030, OB05G24240, OB05G24330, OB05G24390, OB05G24450, OB05G24460, OB05G24640, OB05G24660, OB05G24670, OB05G24780, OB05G25050, OB05G25490, OB05G25510, OB05G25670,
OB05G25730, OB05G25900, OB05G26150, OB05G26310, OB05G26380, OB05G26390, OB05G26420, OB05G26630, OB05G26650, OB05G26740, OB05G26790, OB05G26840, OB05G26900, OB05G26920, OB05G27000, OB05G27010, OB05G27330, OB05G27370, OB05G27430, OB05G27570, OB05G27650, OB05G27660, OB05G27750, OB05G28020, OB05G28030,
OB05G28090, OB05G28650, OB05G28680, OB05G28700, OB05G28750, OB05G28790, OB05G29020, OB05G29130, OB05G29260, OB05G29270, OB05G29370, OB05G29380, OB05G29410, OB05G29490, OB05G29520, OB05G29820, OB05G29880, OB05G29910, OB05G29980, OB05G29990, OB05G30020, OB05G30050, OB05G30200, OB05G30240, OB05G30340,
OB05G30400, OB05G30430, OB05G30500, OB05G30520, OB05G30600, OB05G30630, OB05G30640, OB05G30690, OB05G30740, OB05G30970, OB05G31140, OB05G31150, OB05G31170, OB05G31270, OB05G31560, OB05G31640, OB05G31710, OB05G31720, OB05G31750, OB05G31760, OB05G31850, OB05G31860, OB05G31910, OB05G32000, OB05G32010,
OB05G32110, OB05G32120, OB05G32140, OB05G32280, OB05G32300, OB05G32450, OB05G32480, OB05G32540, OB05G32550, OB05G32600, OB05G32620, OB05G32690, OB05G32880, OB05G32890, OB05G32930, OB05G33020, OB05G33090, OB05G33190, OB05G33240, OB05G33280, OB05G33290, OB05G33340, OB05G33350, OB05G33430, OB05G33550,
OB05G33680, OB05G33750, OB05G33990, OB05G34010, OB05G34110, OB05G34150, OB05G34320, OB05G34500, OB05G34560, OB05G34800, OB05G34830, OB05G34880, OB05G34930, OB05G34950, OB05G35020, OB05G35340, OB05G35350, OB05G35410, OB05G35490, OB05G35500, OB05G35630, OB06G10560, OB06G10570, OB06G10590, OB06G10710,
OB06G10860, OB06G11200, OB06G11230, OB06G11260, OB06G11320, OB06G11490, OB06G11540, OB06G11560, OB06G11580, OB06G11650, OB06G11670, OB06G11900, OB06G11980, OB06G12060, OB06G12080, OB06G12160, OB06G12200, OB06G12230, OB06G12250, OB06G12310, OB06G12330, OB06G12420, OB06G12470, OB06G12620, OB06G12680,
OB06G12760, OB06G12950, OB06G13020, OB06G13070, OB06G13150, OB06G13200, OB06G13410, OB06G13450, OB06G13640, OB06G13700, OB06G13730, OB06G14080, OB06G14120, OB06G14130, OB06G14180, OB06G14380, OB06G14410, OB06G14420, OB06G14460, OB06G14470, OB06G14570, OB06G14710, OB06G14720, OB06G14770, OB06G14790,
OB06G14830, OB06G14840, OB06G14920, OB06G15010, OB06G15030, OB06G15100, OB06G15150, OB06G15540, OB06G15660, OB06G15750, OB06G15830, OB06G15870, OB06G16050, OB06G16070, OB06G16130, OB06G16200, OB06G16250, OB06G16260, OB06G16280, OB06G16320, OB06G16420, OB06G16610, OB06G16820, OB06G16840, OB06G17010,
OB06G17350, OB06G17370, OB06G17400, OB06G17510, OB06G17520, OB06G17600, OB06G17670, OB06G17790, OB06G17890, OB06G17930, OB06G18020, OB06G18180, OB06G18190, OB06G18260, OB06G18270, OB06G18360, OB06G18560, OB06G18600, OB06G18760, OB06G18810, OB06G18990, OB06G19040, OB06G19050, OB06G19090, OB06G19130,
OB06G19190, OB06G19230, OB06G19240, OB06G19320, OB06G19510, OB06G19960, OB06G19980, OB06G20100, OB06G20470, OB06G20550, OB06G20570, OB06G20580, OB06G20640, OB06G20860, OB06G20930, OB06G21110, OB06G21310, OB06G21320, OB06G21390, OB06G21400, OB06G21450, OB06G21630, OB06G22010, OB06G22090, OB06G22130,
OB06G22370, OB06G22430, OB06G22440, OB06G22750, OB06G23320, OB06G23420, OB06G23670, OB06G23680, OB06G23840, OB06G23860, OB06G23940, OB06G23980, OB06G24110, OB06G24160, OB06G24310, OB06G24400, OB06G24670, OB06G24840, OB06G24970, OB06G25200, OB06G25280, OB06G25420, OB06G25540, OB06G25740, OB06G25870,
OB06G25930, OB06G25950, OB06G25960, OB06G25970, OB06G25980, OB06G25990, OB06G26280, OB06G26290, OB06G26400, OB06G26460, OB06G26520, OB06G26650, OB06G26710, OB06G26730, OB06G26740, OB06G26920, OB06G27390, OB06G27400, OB06G27540, OB06G27620, OB06G27770, OB06G27800, OB06G27820, OB06G27830, OB06G27920,
OB06G27960, OB06G27970, OB06G27990, OB06G28060, OB06G28130, OB06G28340, OB06G28360, OB06G28400, OB06G28530, OB06G28610, OB06G28780, OB06G29020, OB06G29030, OB06G29040, OB06G29290, OB06G29320, OB06G29350, OB06G29460, OB06G29690, OB06G29760, OB06G29800, OB06G30020, OB06G30110, OB06G30170, OB06G30220,
OB06G30270, OB06G30280, OB06G30290, OB06G30340, OB06G30360, OB06G30370, OB06G30410, OB06G30590, OB06G30770, OB06G30970, OB06G31000, OB06G31020, OB06G31030, OB06G31070, OB06G31120, OB06G31160, OB06G31270, OB06G31370, OB06G31510, OB06G31680, OB06G31700, OB06G31890, OB06G32020, OB06G32180, OB06G32270,
OB06G32400, OB06G32810, OB06G32860, OB06G32910, OB06G32950, OB06G33020, OB06G33040, OB06G33110, OB06G33120, OB06G33300, OB06G33360, OB06G33390, OB06G33400, OB06G33410, OB06G33450, OB06G33560, OB06G33620, OB06G33680, OB06G33760, OB06G33840, OB06G33860, OB06G33920, OB06G33950, OB06G33970, OB06G34030,
OB06G34370, OB06G34380, OB06G34420, OB06G34470, OB06G34480, OB06G34520, OB06G34590, OB06G34740, OB06G34760, OB06G34780, OB06G34790, OB06G34830, OB06G34880, OB06G34950, OB06G34990, OB06G35030, OB06G35040, OB06G35110, OB06G35120, OB06G35310, OB06G35380, OB06G35430, OB06G35550, OB06G35570, OB06G35600,
OB06G35720, OB06G35930, OB06G35980, OB07G10030, OB07G10230, OB07G10320, OB07G10660, OB07G10670, OB07G10710, OB07G10830, OB07G10890, OB07G10990, OB07G11050, OB07G11270, OB07G11320, OB07G11330, OB07G11410, OB07G11440, OB07G11450, OB07G11460, OB07G11870, OB07G11980, OB07G12130, OB07G12220, OB07G12340,
OB07G12410, OB07G12420, OB07G12610, OB07G12630, OB07G12690, OB07G12750, OB07G12900, OB07G12910, OB07G12960, OB07G13020, OB07G13120, OB07G13150, OB07G13290, OB07G13320, OB07G13400, OB07G13430, OB07G13710, OB07G13760, OB07G13780, OB07G13830, OB07G13840, OB07G13870, OB07G13940, OB07G13960, OB07G14050,
OB07G14120, OB07G14180, OB07G14300, OB07G14340, OB07G14390, OB07G14400, OB07G14410, OB07G14620, OB07G15060, OB07G15190, OB07G15250, OB07G15330, OB07G15390, OB07G15530, OB07G15540, OB07G15650, OB07G15800, OB07G15840, OB07G15960, OB07G16050, OB07G16100, OB07G16150, OB07G16220, OB07G16380, OB07G16520,
OB07G16700, OB07G16790, OB07G16850, OB07G16990, OB07G17160, OB07G17440, OB07G17550, OB07G17750, OB07G17870, OB07G18020, OB07G18040, OB07G18180, OB07G18250, OB07G18310, OB07G18470, OB07G18510, OB07G18620, OB07G18710, OB07G18770, OB07G18780, OB07G18850, OB07G19260, OB07G19440, OB07G19490, OB07G19720,
OB07G19730, OB07G19750, OB07G19880, OB07G19980, OB07G19990, OB07G20230, OB07G20490, OB07G20670, OB07G20690, OB07G20820, OB07G20960, OB07G21010, OB07G21040, OB07G21080, OB07G21170, OB07G21570, OB07G21750, OB07G21790, OB07G21880, OB07G21940, OB07G22040, OB07G22130, OB07G22360, OB07G22430, OB07G22570,
OB07G22630, OB07G23590, OB07G23600, OB07G23970, OB07G24020, OB07G24080, OB07G24120, OB07G24210, OB07G24270, OB07G24280, OB07G24290, OB07G24340, OB07G24370, OB07G24410, OB07G24430, OB07G24450, OB07G24480, OB07G24540, OB07G24610, OB07G24760, OB07G24780, OB07G24860, OB07G24920, OB07G25100, OB07G25130,
OB07G25140, OB07G25210, OB07G25240, OB07G25290, OB07G25350, OB07G25540, OB07G25600, OB07G25750, OB07G25900, OB07G25960, OB07G25970, OB07G25980, OB07G26050, OB07G26070, OB07G26090, OB07G26290, OB07G26320, OB07G26590, OB07G26630, OB07G26670, OB07G26770, OB07G27040, OB07G27050, OB07G27090, OB07G27230,
OB07G27320, OB07G27360, OB07G27450, OB07G27490, OB07G27500, OB07G27530, OB07G27720, OB07G27730, OB07G27980, OB07G28070, OB07G28130, OB07G28180, OB07G28250, OB07G28260, OB07G28280, OB07G28440, OB07G28470, OB07G28500, OB07G28680, OB07G28760, OB07G28840, OB07G29070, OB07G29160, OB07G29350, OB07G29420,
OB07G29460, OB07G29500, OB07G29510, OB07G29540, OB07G29550, OB07G29560, OB07G29680, OB07G29800, OB07G29850, OB07G29860, OB07G30020, OB07G30050, OB07G30130, OB07G30260, OB07G30300, OB07G30400, OB07G30410, OB07G30420, OB07G30510, OB07G30520, OB07G30610, OB07G30620, OB07G30630, OB07G30670, OB07G30680,
OB07G30720, OB07G30760, OB07G31100, OB07G31140, OB07G31370, OB07G31420, OB07G31450, OB07G31550, OB07G31700, OB07G31710, OB07G31770, OB07G31820, OB07G31850, OB07G31990, OB07G32260, OB07G32400, OB07G32530, OB07G32560, OB07G32660, OB07G32710, OB07G32770, OB07G32780, OB07G32830, OB07G32910, OB08G10110,
OB08G10720, OB08G10780, OB08G10810, OB08G11050, OB08G11110, OB08G11150, OB08G11200, OB08G11340, OB08G11350, OB08G11380, OB08G11420, OB08G11480, OB08G11580, OB08G11680, OB08G11800, OB08G11890, OB08G11910, OB08G11930, OB08G11940, OB08G12000, OB08G12040, OB08G12080, OB08G12190, OB08G12250, OB08G12620,
OB08G12700, OB08G12890, OB08G12910, OB08G13100, OB08G13140, OB08G13170, OB08G13180, OB08G13260, OB08G13340, OB08G13370, OB08G13500, OB08G13570, OB08G13640, OB08G13730, OB08G13860, OB08G13990, OB08G14140, OB08G14310, OB08G14360, OB08G14490, OB08G14670, OB08G14690, OB08G14820, OB08G14870, OB08G14950,
OB08G14960, OB08G14970, OB08G15060, OB08G15350, OB08G15460, OB08G15510, OB08G15990, OB08G16110, OB08G16150, OB08G16190, OB08G16240, OB08G16270, OB08G16290, OB08G16440, OB08G16470, OB08G16650, OB08G16690, OB08G16990, OB08G17030, OB08G17550, OB08G17760, OB08G17830, OB08G17870, OB08G17950, OB08G17980,
OB08G18070, OB08G18350, OB08G18410, OB08G18490, OB08G18520, OB08G18560, OB08G18740, OB08G18870, OB08G19250, OB08G19300, OB08G19340, OB08G19350, OB08G19400, OB08G19500, OB08G19800, OB08G19940, OB08G20040, OB08G20070, OB08G20250, OB08G20670, OB08G21150, OB08G21290, OB08G21370, OB08G21380, OB08G21570,
OB08G21630, OB08G21750, OB08G21760, OB08G21870, OB08G21880, OB08G21990, OB08G22080, OB08G22320, OB08G22420, OB08G22480, OB08G22530, OB08G22780, OB08G22790, OB08G22820, OB08G22930, OB08G22940, OB08G22980, OB08G23080, OB08G23090, OB08G23200, OB08G23330, OB08G23430, OB08G23790, OB08G23920, OB08G23930,
OB08G23980, OB08G23990, OB08G24010, OB08G24020, OB08G24130, OB08G24140, OB08G24150, OB08G24170, OB08G24220, OB08G24230, OB08G24260, OB08G24270, OB08G24420, OB08G24520, OB08G24530, OB08G24560, OB08G24670, OB08G24810, OB08G24880, OB08G24960, OB08G25030, OB08G25100, OB08G25130, OB08G25150, OB08G25230,
OB08G25310, OB08G25330, OB08G25390, OB08G25430, OB08G25450, OB08G25460, OB08G25590, OB08G25610, OB08G25640, OB08G25670, OB08G25840, OB08G25880, OB08G26000, OB08G26140, OB08G26150, OB08G26400, OB08G26410, OB08G26430, OB08G26520, OB08G26570, OB08G26610, OB08G26660, OB08G26710, OB08G26940, OB08G27020,
OB08G27030, OB08G27060, OB08G27110, OB08G27120, OB08G27300, OB08G27440, OB08G27540, OB08G27560, OB08G27570, OB08G27610, OB08G27620, OB08G27640, OB08G27660, OB08G27680, OB08G27690, OB08G27910, OB08G27950, OB08G27980, OB08G28140, OB08G28210, OB08G28230, OB08G28310, OB08G28330, OB08G28390, OB08G28410,
OB08G28480, OB08G28740, OB08G29030, OB08G29160, OB08G29190, OB08G29220, OB08G29290, OB08G29340, OB08G29520, OB08G29590, OB08G29650, OB08G29710, OB08G30150, OB08G30340, OB08G30350, OB08G30360, OB08G30410, OB08G30530, OB08G30550, OB08G30590, OB08G30660, OB08G30710, OB08G30720, OB08G30730, OB08G30760,
OB08G30790, OB08G30870, OB08G30880, OB09G10040, OB09G10150, OB09G10190, OB09G10360, OB09G10680, OB09G10990, OB09G11030, OB09G11290, OB09G11580, OB09G11600, OB09G11650, OB09G11660, OB09G12250, OB09G12320, OB09G12580, OB09G12820, OB09G12900, OB09G13450, OB09G13500, OB09G13660, OB09G13770, OB09G14090,
OB09G14340, OB09G14350, OB09G14680, OB09G14830, OB09G14980, OB09G15010, OB09G15170, OB09G15220, OB09G15290, OB09G15320, OB09G15350, OB09G15380, OB09G15450, OB09G15640, OB09G15740, OB09G15760, OB09G15780, OB09G15830, OB09G15850, OB09G15970, OB09G16010, OB09G16100, OB09G16400, OB09G16420, OB09G16430,
OB09G16440, OB09G16560, OB09G16690, OB09G16720, OB09G16730, OB09G16810, OB09G16950, OB09G17000, OB09G17120, OB09G17180, OB09G17420, OB09G17430, OB09G17560, OB09G17580, OB09G17600, OB09G17610, OB09G17750, OB09G17840, OB09G17890, OB09G17920, OB09G18030, OB09G18050, OB09G18150, OB09G18160, OB09G18190,
OB09G18240, OB09G18300, OB09G18340, OB09G18460, OB09G18500, OB09G18610, OB09G18730, OB09G18740, OB09G18840, OB09G18920, OB09G18990, OB09G19000, OB09G19010, OB09G19140, OB09G19220, OB09G19270, OB09G19520, OB09G19600, OB09G19610, OB09G19660, OB09G19780, OB09G19800, OB09G19880, OB09G19980, OB09G20000,
OB09G20010, OB09G20020, OB09G20420, OB09G20440, OB09G20670, OB09G20710, OB09G20720, OB09G20770, OB09G20850, OB09G21160, OB09G21220, OB09G21470, OB09G21680, OB09G21790, OB09G21820, OB09G21830, OB09G21990, OB09G22150, OB09G22240, OB09G22260, OB09G22320, OB09G22640, OB09G22720, OB09G22760, OB09G22950,
OB09G22980, OB09G23010, OB09G23040, OB09G23080, OB09G23100, OB09G23340, OB09G23440, OB09G23540, OB09G23550, OB09G23660, OB09G23710, OB09G23850, OB09G23890, OB09G23910, OB09G23950, OB09G23960, OB09G24040, OB09G24070, OB09G24130, OB09G24160, OB09G24180, OB09G24210, OB09G24280, OB09G24290, OB09G24350,
OB09G24430, OB09G24510, OB09G24520, OB09G24560, OB09G24590, OB09G24600, OB09G24620, OB09G24690, OB09G24710, OB09G24730, OB09G24740, OB09G24770, OB09G24870, OB09G24880, OB09G25220, OB09G25480, OB09G25640, OB09G25650, OB09G25700, OB09G25830, OB09G25850, OB09G25900, OB09G25940, OB09G25960, OB09G26010,
OB09G26050, OB09G26140, OB09G26220, OB09G26330, OB09G26700, OB09G26710, OB09G26820, OB09G26870, OB09G26890, OB09G26920, OB09G26930, OB09G27000, OB09G27230, OB09G27240, OB10G10150, OB10G10270, OB10G10560, OB10G10630, OB10G10670, OB10G10680, OB10G11700, OB10G11710, OB10G11720, OB10G11770, OB10G11810,
OB10G11820, OB10G12050, OB10G12180, OB10G12360, OB10G12370, OB10G12740, OB10G12750, OB10G13090, OB10G13150, OB10G13170, OB10G13430, OB10G13510, OB10G13580, OB10G14010, OB10G14070, OB10G14110, OB10G14530, OB10G14540, OB10G14570, OB10G14580, OB10G14730, OB10G14740, OB10G15410, OB10G15750, OB10G16000,
OB10G16200, OB10G16300, OB10G16640, OB10G17000, OB10G17010, OB10G17230, OB10G17570, OB10G17580, OB10G17770, OB10G17790, OB10G17860, OB10G17880, OB10G17900, OB10G18110, OB10G18380, OB10G18450, OB10G18790, OB10G18820, OB10G18870, OB10G18930, OB10G19430, OB10G19450, OB10G19510, OB10G19530, OB10G19540,
OB10G19550, OB10G19640, OB10G19750, OB10G19910, OB10G20010, OB10G20040, OB10G20170, OB10G20340, OB10G20420, OB10G20610, OB10G20620, OB10G20670, OB10G20800, OB10G20950, OB10G21030, OB10G21450, OB10G21770, OB10G21990, OB10G22060, OB10G22110, OB10G22120, OB10G22200, OB10G22320, OB10G22380, OB10G22390,
OB10G22580, OB10G22740, OB10G22750, OB10G22810, OB10G22990, OB10G23150, OB10G23190, OB10G23390, OB10G23790, OB10G23820, OB10G23980, OB10G23990, OB10G24020, OB10G24030, OB10G24310, OB10G24380, OB10G24520, OB10G24610, OB10G24660, OB10G24700, OB10G24720, OB10G24770, OB10G24810, OB10G24950, OB10G25010,
OB10G25230, OB10G25260, OB10G25320, OB10G25380, OB10G25410, OB10G25560, OB10G25580, OB10G25640, OB10G25710, OB10G25750, OB10G25790, OB10G25810, OB10G25900, OB10G25940, OB10G25970, OB10G25980, OB10G26010, OB10G26110, OB10G26130, OB10G26150, OB10G26220, OB10G26360, OB10G26500, OB10G26520, OB10G26580,
OB10G26650, OB10G26660, OB10G26670, OB10G26720, OB10G26880, OB10G27020, OB11G10250, OB11G10260, OB11G10370, OB11G10520, OB11G10550, OB11G10630, OB11G10640, OB11G10680, OB11G10690, OB11G10800, OB11G10860, OB11G11420, OB11G11790, OB11G11890, OB11G11960, OB11G12080, OB11G12090, OB11G12220, OB11G12300,
OB11G12360, OB11G12380, OB11G12620, OB11G12630, OB11G12790, OB11G12860, OB11G12990, OB11G13060, OB11G13120, OB11G13220, OB11G13570, OB11G13640, OB11G13660, OB11G13680, OB11G13780, OB11G13810, OB11G13850, OB11G13920, OB11G14170, OB11G14370, OB11G14530, OB11G14610, OB11G14990, OB11G15070, OB11G15950,
OB11G16010, OB11G16530, OB11G16570, OB11G16600, OB11G16690, OB11G16730, OB11G17050, OB11G17200, OB11G17490, OB11G17800, OB11G17970, OB11G17980, OB11G18070, OB11G18150, OB11G18160, OB11G18200, OB11G18670, OB11G18730, OB11G18740, OB11G18980, OB11G19230, OB11G19270, OB11G19520, OB11G19610, OB11G19770,
OB11G20010, OB11G20270, OB11G20550, OB11G20900, OB11G21060, OB11G21130, OB11G21250, OB11G21390, OB11G21400, OB11G21770, OB11G21810, OB11G22040, OB11G22070, OB11G22120, OB11G22140, OB11G22150, OB11G22280, OB11G22410, OB11G22600, OB11G22920, OB11G22930, OB11G23060, OB11G23140, OB11G23300, OB11G23330,
OB11G23480, OB11G23500, OB11G23820, OB11G23830, OB11G23890, OB11G24010, OB11G24240, OB11G24500, OB11G24730, OB11G24910, OB11G24970, OB11G25090, OB11G25100, OB11G25130, OB11G25180, OB11G25210, OB11G25590, OB11G25610, OB11G25890, OB11G25920, OB11G26180, OB11G26330, OB11G26430, OB11G26530, OB11G26570,
OB11G26690, OB11G26820, OB11G27060, OB11G28060, OB12G10170, OB12G10460, OB12G10470, OB12G10550, OB12G10560, OB12G10730, OB12G11210, OB12G11480, OB12G11540, OB12G11560, OB12G11670, OB12G11730, OB12G11740, OB12G11830, OB12G11850, OB12G12110, OB12G12140, OB12G12190, OB12G12250, OB12G12310, OB12G12690,
OB12G12720, OB12G12960, OB12G12990, OB12G13020, OB12G13060, OB12G13340, OB12G13360, OB12G13370, OB12G13510, OB12G13530, OB12G13570, OB12G13720, OB12G13750, OB12G13810, OB12G13840, OB12G14040, OB12G14050, OB12G14100, OB12G14110, OB12G14180, OB12G14230, OB12G14290, OB12G14350, OB12G14370, OB12G14470,
OB12G14570, OB12G14610, OB12G14640, OB12G14660, OB12G14670, OB12G14720, OB12G14830, OB12G14930, OB12G14980, OB12G15000, OB12G15010, OB12G15080, OB12G15130, OB12G15180, OB12G15320, OB12G15370, OB12G15560, OB12G15930, OB12G16190, OB12G16230, OB12G16270, OB12G16390, OB12G16400, OB12G16580, OB12G16610,
OB12G16680, OB12G16790, OB12G16980, OB12G17060, OB12G17090, OB12G17360, OB12G17620, OB12G17750, OB12G17760, OB12G18060, OB12G18930, OB12G19240, OB12G19250, OB12G19280, OB12G19310, OB12G19440, OB12G19510, OB12G19930, OB12G19950, OB12G19960, OB12G19970, OB12G20220, OB12G20380, OB12G20420, OB12G20430,
OB12G20530, OB12G20580, OB12G20730, OB12G20750, OB12G20840, OB12G20910, OB12G20940, OB12G21010, OB12G21020, OB12G21300, OB12G21310, OB12G21360, OB12G21390, OB12G21510, OB12G21540, OB12G21570, OB12G21690, OB12G21710, OB12G21720, OB12G21850, OB12G21870, OB12G21910, OB12G21940, OB12G22300, OB12G22380,
OB12G22510, OB12G22560, OB12G22610, OB12G22690, OB12G22770, OB12G22850, OB12G22900, OB12G22940, OB12G23000, OB12G23170, OB12G23200, OB12G23240, OB12G23280, OB12G23410, OB12G23490, OB12G23520, OB12G23590, OB12G23680, OB12G23700, OB12G23860, OB12G23870, OB12G24120, OB12G24130, OB12G24190, OB12G24250,
OB12G24330, OB12G24580, OB12G24650, OB12G24680, OB12G24830, OB12G24900, OB12G24960, OB12G25130, OB12G25190, OB12G25270, OB12G25280, OB12G25310, OB12G25320, OB12G25330, OB12G25560, OB12G25740, OB12G25870, OB12G25980, OB12G26110, OB12G26220, OB12G26230, OB12G26360, OB12G26740, OB12G26930, OB12G26940,
OB_Ba0011H08.22, OB_Ba0011H08.30, TOP6A
